Organism: Chondrus crispus
Source: MapMan bin assignment (Mercator4 X4, Ensembl Plants 39)

Genes assigned to this bin (1):
- CHC_T00004635001 (hypothetical protein)

MapMan bin: Protein modification > dephosphorylation > serine/threonine protein phosphatase superfamily > PPP Fe-Zn-dependent phosphatase families > PP2A phosphatase complexes > B1-type regulatory component
Identifier: 18.10.1.1.2.3
Parent bin: Protein modification > dephosphorylation > serine/threonine protein phosphatase superfamily > PPP Fe-Zn-dependent phosphatase families > PP2A phosphatase complexes
